419474.10 (emmamglass/ProbioticsAndWomensHealth), a genome-scale metabolic model of Brucella haematophila: subsystems with one or two reactions
The model file names no subsystems; reactions are grouped by the subsystem or pathway that their identifiers have in BiGG, VMH, KEGG or MetaCyc, so a group may be only a fragment of its pathway.
Gene identifiers with a prefix, such as mrb:Mrub_1301, appear to be sequence matches in KEGG and can belong to other species.

beta-alanine biosynthesis II
1. Propionate--Coa Ligase, EC 6.2.1.1, 6.2.1.17
   CoA + ATP + Propionate → AMP + Propionyl-CoA + PPi + H+  (cytosol)
   Genes: mrb:Mrub_1301 or bmf:BAB1_1819 or mhd:Marky_1817 or pcon:B0A89_14370 or taq:TO73_1447 or mtai:Mtai_v1c16740 or tpro:Ga0080559_TMP4184 or ops:A8A54_08850 or rlt:Rleg2_3922 or hyb:Q5W_03760 or oan:Oant_3109

molybdenum cofactor biosynthesis
1. ATP:molybdopterin adenylyltransferase, EC 2.7.7.75
   Molybdopterin + ATP ⇌ 5'-O-{[({[(5aR,8R,9aR)-2-amino-4-oxo-6-sulfanyl-7-sulfido-3,5,5a,8,9a,10-hexahydro-4H-pyrano[3,2-g]pteridin-8-yl]methoxy}phosphinato)oxy]phosphinato}adenosine + PPi  (cytosol)
   Genes: oan:Oant_3523 or tfr:BR63_07755 or bbay:A4V04_07180 or rpne:NCTC8284_03738
2. Adenylyl-Molybdopterin:Molybdate Molybdate Transferase (Amp-Forming), EC 2.10.1.1
   Molybdate + 5'-O-{[({[(5aR,8R,9aR)-2-amino-4-oxo-6-sulfanyl-7-sulfido-3,5,5a,8,9a,10-hexahydro-4H-pyrano[3,2-g]pteridin-8-yl]methoxy}phosphinato)oxy]phosphinato}adenosine + H+ ⇌ Mo-molybdopterin + H2O + AMP  (cytosol)
   Genes: dsh:Dshi_3284 or aai:AARI_04680 or masw:AM586_22585 or stha:NCTC11429_03977 or lxl:KDY119_02433 or iva:Isova_2221 or och:CES85_1281

pyruvate fermentation to acetate and lactate I
1. Pyruvate Dehydrogenase, EC 1.2.1.-, 1.2.1.M10, 1.2.4.1
   Pyruvate + NAD + CoA ⇌ NADH + CO2 + Acetyl-CoA  (cytosol)
   Genes: oan:Oant_4115 or ops:A8A54_05250 or scg:SCI_0939 or por:APT59_12140 or och:CES85_1266 or soi:I872_04535 or ops:A8A54_05245 or ops:A8A54_15690 or bms:BR1126 or mmyr:MXMO3_01385 or ops:A8A54_13960 or och:CES85_3445 or gsu:GSU2436 or dor:Desor_4331 or ops:A8A54_17095

gallate degradation II
1. Gallate:oxygen 3,4-oxidoreductase (decyclizing), EC 1.13.11.3
   Gallate + O2 → 2-Pyrone-4,6-dicarboxylate + H2O + H+  (cytosol)
   Genes: sulz:C1J03_24450 or bja:blr0928 or bmf:BAB2_0596 or bmf:BAB2_0595

Phenylpropanoid biosynthesis
1. Beta-D-Glucosyl-2-Coumarinate Glucohydrolase, EC 3.2.1.21
   beta-D-Glucosyl-2-coumarinate + H2O ⇌ beta-D-Glucose + 2-Coumarinate  (cytosol)
   Genes: noa:BKM31_32915 or lxy:O159_27230 or now:GBF35_11770 or bcn:Bcen_5207
2. S-Adenosyl-L-Methionine:Caffeoyl-Coa 3-O-Methyltransferase, EC 2.1.1.104
   5-Hydroxyferuloyl-CoA + S-Adenosyl-L-methionine ⇌ Sinapoyl-CoA + S-Adenosyl-homocysteine + H+  (cytosol)
   Genes: kit:CFP65_2063

unsaturated, even numbered fatty acid beta-oxidation
1. Atech2, EC 4.2.1.119, 4.2.1.17, 4.2.1.55
   3-Hydroxybutanoyl-CoA ⇌ H2O + Crotonyl-CoA  (cytosol)
   Genes: amyb:BKN51_03570 or ppan:ESD82_07130 or dex:HWD60_13890 or oan:Oant_2535 or oan:Oant_0715 or ead:OV14_a1553 or tpro:Ga0080559_TMP4181

superpathway of seleno-compound metabolism
1. O3-Acetyl-L-serine acetate-lyase (adding hydrogen sulfide), EC 2.5.1.47
   Selenide + O-Acetyl-L-serine ⇌ Selenocysteine + Acetate  (cytosol)
   Genes: pfla:Pflav_073950 or ops:A8A54_16710 or oan:Oant_2140 or thap:FNC98_15825

Bisphenol degradation
1. 2,4'-dihydroxyacetophenone oxidoreductase (C-C-bond-cleaving), EC 1.13.11.41
   Resacetophenone + O2 → Formate + 2 H+ + 4-Hydroxybenzoate  (cytosol)
   Genes: nen:NCHU2750_48920
2. 4-Hydroxyacetophenone Monooxygenase, EC 1.14.13.84
   4'-Hydroxyacetophenone + NADPH + O2 → 4-Hydroxyphenylacetate + H2O + NADP  (cytosol)
   Genes: rbm:TEF_09540

Retinol metabolism
1. Retinol Dehydrogenase, EC 1.1.1.1, 1.1.1.105
   Retinol + NAD ⇌ Retinal + NADH + H+  (cytosol)
   Genes: bpe:BP0777 or gym:GYMC10_3212 or brj:BKD03_06695 or bpt:Bpet3517 or oan:Oant_0272 or bxe:Bxe_C1266 or sfd:USDA257_c42170 or agr:AGROH133_06409 or oan:Oant_3883 or mdx:BTO20_12475 or lpil:LIP_2323 or oan:Oant_0144

Kdo transfer to lipid IVA III (Chlamydia)
1. Cmp-3-Deoxy-D-Manno-Oct-2-Ulosonate:(Kdo)2-Lipid Iva 3-Deoxy-D-Manno-Oct-2-Ulosonate Transferase [(2->8) Glycosidic Bond-Forming], EC 2.4.99.14
   CMP-KDO + kdo2-lipid iva ⇌ Kdo3-lipid IVA + CMP + H+  (cytosol)
   Genes: oan:Oant_3046 or hni:W911_10755

Biosynthesis of vancomycin group antibiotics
1. rxn04480
   dTDP 1-ester with (6R)-5,6-dihydro-4-hydroxy-6-methyl-5-oxo-2H-pyran + Pyridoxamine phosphate ⇌ dTDP-3-amino-2,3,6-trideoxy-D-threo-hexopyranos-4-ulose + Pyridoxal phosphate  (cytosol)
   Genes: samb:SAM23877_7111
2. rxn04476
   dTDP-3-amino-2,3,6-trideoxy-D-threo-hexopyranos-4-ulose + S-Adenosyl-L-methionine → dTDP-3-amino-2,3,6-trideoxy-C-methyl-D-erythro-hexopyranos-4-ulose + S-Adenosyl-homocysteine + H+  (cytosol)
   Genes: acta:C1701_01585

Polyketide sugar unit biosynthesis
1. Dtdp-3-Amino-3,4,6-Trideoxy-D-Glucose:2-Oxoglutarate Aminotransferase, EC 2.6.1.-
   dTDP-3-oxo-4,6-dideoxy-D-glucose + L-Glutamate ⇌ dTDP-3-amino-3,4,6-trideoxy-D-glucose + 2-Oxoglutarate  (cytosol)
   Genes: samb:SAM23877_7111 or plat:C6W10_35925

4-hydroxyphenylacetate degradation
1. 4-Hydroxy-2-Oxo-Heptandioate Succinate Semialdehyde-Lyase (Pyruvate-Forming), EC 4.1.2.-, 4.1.2.52
   4-Hydroxy-2-ketopimelate ⇌ Pyruvate + 4-Oxobutanoate  (cytosol)
   Genes: oan:Oant_2380 or bov:BOV_0835 or rut:FIU92_20795

Arachidonic acid metabolism
1. (5Z,13E)-(15S)-9alpha,11alpha,15-trihydroxyprosta-5,13-, EC 1.1.1.184, 1.1.1.189
   Dinoprostone + NADPH + H+ ⇌ PGF2a + NADP  (cytosol)
   Genes: age:AA314_02253

Taurine and hypotaurine metabolism
1. Acetate Kinase (Ec:2.7.2.1), EC 2.7.2.15
   ATP + Acetate ⇌ Acetylphosphate + ADP  (cytosol)
   Genes: achr:C2U31_11105

Lipoic acid metabolism
1. octanoyl-[acp]:protein N6-octanoyltransferase, EC 2.3.1.181
   Apoprotein + Octanoyl-ACP ⇌ Protein N6-(octanoyl)lysine + H+ + ACP  (cytosol)
   Genes: bmr:BMI_II585 or pgi:PG_1343

Phosphonate and phosphinate metabolism
1. acetyl-CoA:demethylphosphinothricin N-acetyltransferase, EC 2.3.1.-, 2.3.1.183
   Demethylphosphinothricin + Acetyl-CoA ⇌ N-Adpt + CoA + H+  (cytosol)
   Genes: ag:CAA35093 or mmw:Mmwyl1_0488
2. 2-Phosphonoacetaldehyde phosphonohydrolase, EC 3.11.1.1
   Phosphonoacetaldehyde + H2O → Phosphate + H+ + Acetaldehyde  (cytosol)
   Genes: lne:FZC33_04940

S-methyl-5'-thioadenosine degradation III
1. S-Methyl-5'-Thioadenosine Amidohydrolase, EC 3.5.4.31
   H2O + H+ + 5-Methylthioadenosine ⇌ 5'-Deoxy-5'-methylthioinosine + NH3  (cytosol)
   Genes: smk:Sinme_2641 or pei:H9L10_13205 or vei:Veis_0415

Aminoacyl-tRNA biosynthesis
1. Glu-Trna(Gln):L-Glutamine Amido-Ligase(Adp-Forming), EC 6.3.5.7
   Glu-tRNA(Gln) + H2O + ATP + L-Glutamine ⇌ Gln-tRNA(Gln) + ADP + Phosphate + L-Glutamate + H+  (cytosol)
   Genes: ops:A8A54_13455 or oan:Oant_2279 or oan:Oant_3662 or bvl:BF3285c1_0185 or oan:Oant_3660 or rsp:RSP_3369
2. Asp-tRNA(Asn):L-glutamine amido-ligase (ADP-forming), EC 6.3.5.6
   Asn-tRNA(Asn) + ADP + Phosphate + L-Glutamate + 2 H+ ⇌ Asp-tRNA(Asn) + H2O + ATP + L-Glutamine  (cytosol)
   Genes: ops:A8A54_13455 or oan:Oant_2279 or oan:Oant_3662 or bvl:BF3285c1_0185 or oan:Oant_3660 or rsp:RSP_3369

Penicillin and cephalosporin biosynthesis
1. Penicillin amidohydrolase, EC 3.5.1.11
   Penam + H2O ⇌ 6-Aminopenicillanate + Carboxylic acid  (cytosol)
   Genes: och:CES85_4692

Tetracycline biosynthesis
1. rxn07132, EC 1.1.1.-
   18-Carbamoyl-3,5,7,9,11,13,15,17-octaoxo-octadecanoyl-[acp] + NADH + H+ ⇌ 18-Carbamoyl-9-hydroxy-3,5,7,11,13,15,17-octaoxo-octadecanoyl-[acp] + NAD  (cytosol)
   Genes: oah:DR92_4240

Dioxin degradation
1. Salicylate Nadh Oxygen Oxidoreductase 1 Hydroxylating Decarboxylating, EC 1.14.13.1
   NADH + O2 + 2 H+ + SALC → H2O + NAD + CO2 + Catechol  (cytosol)
   Genes: ops:A8A54_03245 or sld:T261_2093

Biosynthesis of ansamycins
1. rxn04442, EC 5.3.1.-
   Kanosamine 6-phosphate ⇌ Aminofructose 6-phosphate  (cytosol)
   Genes: oan:Oant_3573
2. 1-deoxy-1-imino-D-erythrose 4-phosphate synthase, EC 2.2.1.1
   Aminofructose 6-phosphate + ribose-5-phosphate ⇌ Iminoerythrose 4-phosphate + Sedoheptulose7-phosphate  (cytosol)
   Genes: apv:Apar_0129 or ppt:PPS_2236 or ppud:DW66_2495 or brj:BKD03_13195

Carbon fixation in photosynthetic organisms
1. Transketolase, Putative, EC 2.2.1.1
   D-fructose-6-phosphate + Glyceraldehyde3-phosphate ⇌ D-Xylulose5-phosphate + D-Erythrose4-phosphate  (cytosol)
   Genes: apv:Apar_0129 or ppt:PPS_2236 or ppud:DW66_2495 or brj:BKD03_13195
2. Sedoheptulose 1,7-Bisphosphate D-Glyceraldehyde-3-Phosphate-Lyase, EC 4.1.2.-, 4.1.2.13
   Glycerone-phosphate + D-Erythrose4-phosphate ⇌ Sedoheptulose 1,7-bisphosphate  (cytosol)
   Genes: oan:Oant_1185

glycerol degradation V
1. Phosphoenolpyruvate:glycerone phosphotransferase, EC 2.7.1.121
   Glycerone + Phosphoenolpyruvate → Pyruvate + Glycerone-phosphate  (cytosol)
   Genes: tpro:Ga0080559_TMP3676 or alf:CFBP5473_16445 or mmed:Mame_02107 or oan:Oant_4368 or arca:HC352_05765 or oan:Oant_4367

base-degraded thiamine salvage
1. 4-amino-5-aminomethyl-2-methylpyrimidine aminohydrolase, EC 3.5.99.2
   NH3 + Toxopyrimidine → (4-amino-2-methylpyrimidin-5-yl)methanaminium + H2O + H+  (cytosol)
   Genes: oan:Oant_0279 or oan:Oant_0495

cyanate degradation
1. Carbonic acid hydro-lyase, EC 4.2.1.1
   H+ + H2CO3 ⇌ H2O + CO2  (cytosol)
   Genes: mrm:A7982_13556 or acom:CEW83_16885 or bme:BMEI0222

Fluorobenzoate degradation
1. 5-fluoromuconolactone lactonohydrolase, EC 3.1.1.45
   5-Fluoromuconolactone + H2O ⇌ F- + 2 H+ + Maleylacetate  (cytosol)
   Genes: jab:VN23_09965 or oan:Oant_3327 or xba:C7S18_18470 or llu:AKJ09_01258
2. 4-fluoromuconolactone lactonohydrolase, EC 3.1.1.45
   4-Fluoromuconolactone + H2O ⇌ 2 H+ + F- + Maleylacetate  (cytosol)
   Genes: jab:VN23_09965 or oan:Oant_3327 or xba:C7S18_18470 or llu:AKJ09_01258

Toluene degradation
1. Dienelactone Hydrolase, EC 3.1.1.45
   2-Chloro-5-methyl-cis-dienelactone + H2O ⇌ 2-Chloro-5-methylmaleylacetate + H+  (cytosol)
   Genes: jab:VN23_09965 or oan:Oant_3327 or xba:C7S18_18470 or llu:AKJ09_01258
2. Dienelactone Hydrolase, EC 3.1.1.45
   3-Chloro-2-methylmaleylacetate + H+ → 3-Chloro-2-methyldienelactone + H2O  (cytosol)
   Genes: jab:VN23_09965 or oan:Oant_3327 or xba:C7S18_18470 or llu:AKJ09_01258

enterobacterial common antigen biosynthesis
1. Udp-N-Acetyl-D-Glucosamine:Undecaprenyl-Phosphate N-Acetyl-D-Glucosamine Phosphotransferase, EC 2.7.8.33
   UDP-N-acetylglucosamine + Undecaprenylphosphate ⇌ Undecaprenyl diphospho N-acetyl-glucosamine + UMP  (cytosol)
   Genes: pswu:SY83_10875 or oan:Oant_3380

L-idonate degradation
1. L-Idonate:NADP oxidoreductase, EC 1.1.1.128, 1.1.1.264
   L-Idonate + NADP ⇌ 5-Dehydrogluconate + NADPH + H+  (cytosol)
   Genes: nen:NCHU2750_44350

superpathway of cytosolic glycolysis (plants), pyruvate dehydrogenase and TCA cycle
1. 2-Oxoglutarate dehydrogenase complex, EC 1.2.1.M9, 1.2.4.2, 1.8.1.4
   NAD + CoA + 2-Oxoglutarate ⇌ NADH + CO2 + Succinyl-CoA  (cytosol)
   Genes: bms:BR1923 or bms:BR1126 or ops:A8A54_13960 or ops:A8A54_17095 or ops:A8A54_17115

Biosynthesis of siderophore group nonribosomal peptides
1. Isochorismate pyruvate-hydrolase, EC 3.3.2.1
   Isochorismate + H2O ⇌ 2,3-Dihydroxy-2,3-dihydrobenzoate + Pyruvate  (cytosol)
   Genes: thp:BG95_01290
2. Isochorismate Pyruvate-Lyase (Salicylate-Forming), EC 4.2.99.21
   Isochorismate → Pyruvate + SALC  (cytosol)
   Genes: amr:AM1_2333

Glycosphingolipid biosynthesis - ganglio series
1. N-Acetyl-D-galactosaminyl-(N-acetylneuraminyl)-D-galactosyl-D- glucosylceramide N-acetylhexosaminohydrolase, EC 3.2.1.52
   GM2 + H2O ⇌ N-Acetyl-beta-D-galactosamine + GM3  (cytosol)
   Genes: gdj:Gdia_1396 or ark:D6B99_12610

acetyl-CoA fermentation to butanoate II
1. (S)-3-Hydroxybutanoyl-CoA:NADP+ oxidoreductase, EC 1.1.1.157, 1.1.1.36
   3-Hydroxybutanoyl-CoA + NADP ⇌ NADPH + H+ + Acetoacetyl-CoA  (cytosol)
   Genes: brj:BKD03_11935

nylon-6 oligomer degradation
1. N-(6-Aminohexanoyl)-6-aminohexanoate amidohydrolase, EC 3.5.1.46
   N-(6-Aminohexanoyl)-6-aminohexanoate + H2O ⇌ 2 Epsilcapramine  (cytosol)
   Genes: ag:BAA05087

Ether lipid metabolism
1. R07385, EC 3.1.4.4
   Plasmenylethanolamine + H2O ⇌ Aminoethanol + 2-Acyl-1-(1-alkenyl)-sn-glycero-3-phosphate + H+  (cytosol)
   Genes: pve:UC34_13150

Tropane, piperidine and pyridine alkaloid biosynthesis
1. Putrescine:putrescine 4-aminobutyltransferase (ammonia-forming), EC 2.5.1.44
   2 Putrescine ⇌ Homospermidine + NH3  (cytosol)
   Genes: oan:Oant_4263

D-Arginine and D-ornithine metabolism
1. D-Arginine:2-oxoglutarate aminotransferase, EC 2.6.1.21
   D-Arginine + 2-Oxo acid ⇌ 2-Oxo-5-guanidinopentanoate + D-Amino acid  (cytosol)
   Genes: oan:Oant_3562 or oan:Oant_1427
2. D-Ornithine:2-oxoglutarate aminotransferase, EC 2.6.1.21
   D-Ornithine + 2-Oxo acid ⇌ 2-Oxo-5-aminovalerate + D-Amino acid  (cytosol)
   Genes: oan:Oant_3562 or oan:Oant_1427

citrate lyase activation
1. Atp:3'-Dephospho-Coa 5-Triphosphoribosyltransferase, EC 2.4.2.52, 2.7.8.25
   ATP + Dephospho-CoA ⇌ 2'-(5''-triphosphoribosyl)-3'-dephospho-CoA + Adenine  (cytosol)
   Genes: auh:AWM75_07060

N-Glycan biosynthesis
1. GDPmannose:dolichyl-phosphate O-beta-D-mannosyltransferase, EC 2.4.1.83
   Dolichyl phosphate + H+ + GDP-mannose ⇌ Dolichyl phosphate D-mannose + GDP  (cytosol)
   Genes: oan:Oant_1716

Butirosin and neomycin biosynthesis
1. FMN reductase, EC 1.5.1.-, 1.5.1.29, 1.5.1.38
   NADPH + FMN + H+ ⇌ NADP + FMNH2  (cytosol)
   Genes: oan:Oant_4007 or kal:KALB_276

superpathway of (Kdo)2-lipid A biosynthesis
1. D-Arabinose-5-Phosphate Aldose-Ketose-Isomerase, EC 5.3.1.13
   D-Ribulose5-phosphate ⇌ D-Arabinose5-phosphate  (cytosol)
   Genes: oah:DR92_3980

ribose phosphorylation
1. D-Ribose Pyranase, EC 5.-.-.-, 5.4.99.-, 5.4.99.62
   Ribose ⇌ beta-D-Ribofuranose  (cytosol)
   Genes: kit:CFP65_0079

fructoselysine and psicoselysine degradation
1. rxn11510, EC 2.7.1.-, 2.7.1.218
   fructoselysine + ATP ⇌ Fructoselysine 6-phosphate + ADP + H+  (cytosol)
   Genes: rpus:CFBP5875_23630

L-lysine biosynthesis I
1. L-Aspartate-4-Semialdehyde Hydro-Lyase (Adding Pyruvate And Cyclizing), EC 4.2.1.52
   Pyruvate + L-Aspartate4-semialdehyde → Dihydrodipicolinate + 2 H2O + H+  (cytosol)

rubber biosynthesis
1. Farnesyl Diphosphate:Isopentenyl Diphosphate Farnesyl Cistransferase, EC 2.5.1.-
   Isopentenyldiphosphate + Farnesyldiphosphate → trans,trans,cis-Geranylgeranyl diphosphate + PPi + H+  (cytosol)

9-decynoate biosynthesis
1. acyl-[acyl-carrier-protein] synthetase  (n-C10:0), EC 6.2.1.20
   Decanoate + ATP + ACP ⇌ PPi + AMP + H+ + Decanoyl-ACP  (cytosol)

nitrate reduction I (denitrification)
1. Trans-Rxn0-239.Cp
   Nitrate [extracellular] + Nitrite [extracellular] ⇌ Nitrite [cytosol] + Nitrate [cytosol]

L-leucine degradation I
1. 4-Methyl-2-Oxopentanoate:Nad+ Oxidoreductase (Coa-Mehtylpropanoylating), EC 1.2.1.25
   NAD + CoA + 4MOP ⇌ Isovaleryl-CoA + NADH + CO2  (cytosol)

type IV lipoteichoic acid biosynthesis (S. pneumoniae)
1. choline transport via diffusion (extracellular to periplasm)
   Choline [extracellular] ⇌ Choline [cytosol]

anaerobic aromatic compound degradation (Thauera aromatica)
1. phenylacetyl-CoA dehydrogenase, EC 1.17.5.1
   H2O + Phenylacetyl-CoA + 2 Ubiquinone-8 → Phenylglyoxylyl-CoA + 2 Ubiquinol-8  (cytosol)

iron reduction and absorption
1. RXN-9458.ce
   2 Fe2+ [extracellular] ⇌ 2 Fe2+ [cytosol]

superpathway of fatty acid biosynthesis initiation (E. coli)
1. MALONYL-ACPDECARBOX-RXN, EC 2.3.1.-, 2.3.1.41, 4.1.1.-
   Malonyl-acyl-carrierprotein- ⇌ CO2 + Acetyl-ACP  (cytosol)

poly(ribitol phosphate) wall teichoic acid biosynthesis I (B. subtilis)
1. Udp-N-Acetyl-D-Mannosamine:N-Acetyl-Beta-D-Glucosaminyldiphosphoundecaprenol Beta-1,4-N-Acetylmannosaminyltransferase, EC 2.4.1.187
   Undecaprenyl diphospho N-acetyl-glucosamine + UDP-N-acetyl-D-mannosamine ⇌ N-Acetyl-beta-D-mannosaminyl-1,4-N-acetyl-D- glucosaminyldiphosphoundecaprenol + UDP  (cytosol)

nitrite-dependent anaerobic methane oxidation
1. R09996
   2 NO ⇌ O2 + N2  (cytosol)